Adenosylcobalamin biosynthesis in Alteraurantiacibacter aestuarii

Class: Cofactor biosynthesis. Proteins placed by automatic annotation (unreviewed entries).

Sub-pathway: adenosylcobalamin from cob(II)yrinate a,c-diamide
Step 2 of 7: corrinoid adenosyltransferase (EC 2.5.1.17). Genes: GRI32_00240 (A0A844ZH41)
  2 cob(II)yrinate a,c diamide + reduced [electron-transfer flavoprotein] + 2 ATP = 2 adenosylcob(III)yrinate a,c-diamide + 2 triphosphate + oxidized [electron-transfer flavoprotein] + 3 H(+) [RHEA:11528]
  2 cob(II)alamin + reduced [electron-transfer flavoprotein] + 2 ATP = 2 adenosylcob(III)alamin + 2 triphosphate + oxidized [electron-transfer flavoprotein] + 3 H(+) [RHEA:28671]
